Photosynthesis > photophosphorylation > chlororespiration > NADH dehydrogenase-like (NDH) complex > electron donor-binding subcomplex E
Cucumis sativus, MapMan bin assignment (MapMan store resource 536)

Identifier: 1.1.8.1.5
Parent bin: Photosynthesis > photophosphorylation > chlororespiration > NADH dehydrogenase-like (NDH) complex
Child terms with annotated genes: Photosynthesis > photophosphorylation > chlororespiration > NADH dehydrogenase-like (NDH) complex > electron donor-binding subcomplex E > component NdhS (1); Photosynthesis > photophosphorylation > chlororespiration > NADH dehydrogenase-like (NDH) complex > electron donor-binding subcomplex E > component NdhT (1); Photosynthesis > photophosphorylation > chlororespiration > NADH dehydrogenase-like (NDH) complex > electron donor-binding subcomplex E > component NdhU (1); Photosynthesis > photophosphorylation > chlororespiration > NADH dehydrogenase-like (NDH) complex > electron donor-binding subcomplex E > component NdhV (1)

Photosynthesis > photophosphorylation > chlororespiration > NADH dehydrogenase-like (NDH) complex > electron donor-binding subcomplex E > component NdhS (1):
csav3_4g006610

Photosynthesis > photophosphorylation > chlororespiration > NADH dehydrogenase-like (NDH) complex > electron donor-binding subcomplex E > component NdhT (1):
- csav3_1g007010

Photosynthesis > photophosphorylation > chlororespiration > NADH dehydrogenase-like (NDH) complex > electron donor-binding subcomplex E > component NdhU (1):
csav3_4g036020

Photosynthesis > photophosphorylation > chlororespiration > NADH dehydrogenase-like (NDH) complex > electron donor-binding subcomplex E > component NdhV (1):
- csav3_5g035360
